EMBL GEMs Pseudomonas azotifigens DSM 17556: Cysteine Metabolism
Organism: Pseudomonas azotifigens DSM 17556
12 reactions and 16 genes.
The model file names no subsystems; reactions are grouped by the subsystem or pathway that their identifiers have in BiGG, VMH, KEGG or MetaCyc, so a group may be only a fragment of its pathway.

1. Alanyl aminopeptidase (cys-gly), EC 3.4.13.18
   Cys-Gly + H2O => L-Cysteine + Glycine  (cytosol)
   Genes: WP_028239319.1 or WP_028240032.1 or WP_028240046.1

2. Cysteine Desulfhydrase, EC 4.4.1.8
   L-Cysteine + H2O => Hydrogen sulfide + Ammonium + Pyruvate  (cytosol)
   Genes: WP_028239350.1

3. Cysteine synthase, EC 2.5.1.65
   O-Acetyl-L-serine + Hydrogen sulfide => Acetate + L-Cysteine + H+  (cytosol)
   Genes: WP_028239901.1 or WP_028241833.1

4. Cysteine desulfurase
   L-Cysteine => L-Alanine + Sulfur  (cytosol)
   Genes: WP_028240032.1

5. Sulfate adenyltransferase, EC 2.7.7.4
   ATP + GTP + H2O + Sulfate => Adenosine 5'-phosphosulfate + GDP + Phosphate + Diphosphate  (cytosol)
   Genes: WP_028238764.1

6. Adenylyl-sulfate kinase, EC 2.7.1.25
   Adenosine 5'-phosphosulfate + ATP => ADP + H+ + 3'-Phosphoadenylyl sulfate  (cytosol)
   Genes: WP_028239918.1

7. Phosphoadenylyl-sulfate reductase (thioredoxin), EC 1.8.4.8
   3'-Phosphoadenylyl sulfate + Reduced thioredoxin => 2 H+ + Adenosine 3',5'-bisphosphate + Sulfite + Oxidized thioredoxin  (cytosol)
   Genes: WP_028241470.1

8. 3',5'-bisphosphate nucleotidase, EC 3.1.3.7
   H2O + Adenosine 3',5'-bisphosphate => AMP + Phosphate  (cytosol)
   Genes: WP_028239140.1 or WP_028239370.1

9. Phosphoadenylyl-sulfate reductase (glutaredoxin), EC 1.8.4.8
   Glutaredoxin (reduced) + 3'-Phosphoadenylyl sulfate => Glutaredoxin (oxidized) + 2 H+ + Adenosine 3',5'-bisphosphate + Sulfite  (cytosol)
   Genes: WP_028238298.1 or WP_028239952.1

10. Serine O-acetyltransferase, EC 2.3.1.30
   Acetyl-CoA + L-Serine <=> O-Acetyl-L-serine + CoA  (cytosol)
   Genes: WP_028240034.1 or WP_028240763.1

11. O-acetyl-L-serine sulfhydrylase, EC 2.5.1.47
   O-Acetyl-L-serine + Thiosulfate => Acetate + S-Sulfo-L-cysteine  (cytosol)
   Genes: WP_028239486.1

12. S-sulfo-L-cysteine sulfite lyase
   2 Reduced glutathione + S-Sulfo-L-cysteine => L-Cysteine + Oxidized glutathione + H+ + Sulfite  (cytosol)

Genes: WP_028239918.1, WP_028239319.1, WP_028240032.1, WP_028240046.1, WP_028239140.1, WP_028239370.1, WP_028239350.1, WP_028239901.1, WP_028241833.1, WP_028241470.1, WP_028238298.1, WP_028239952.1, WP_028238764.1, WP_028240034.1, WP_028240763.1, WP_028239486.1